Upstream protein: Ppp1r9b
Organism: Mus musculus (translated from human by orthology)
Modification: phosphorylation
Evidence: text mining, prediction, high-throughput screens or automatic expansion of pathway diagrams; not curated as such by hand; the effect may be indirect
Protein name: Neurabin-2

Proteins and sites reported downstream:
Ryr2: Ser2813 [REACH; PMID 31185731]